A KEGG organism pathway
Organism: Photorhabdus laumondii subsp. laumondii TTO1 (Prokaryotes > Bacteria > Enterobacteria > Photorhabdus)
Genes are placed on KEGG's reference pathway by orthology. The organism may not use every step.

Interactions and regulation (reference wiring, genes placed by orthology)
Key: -> activation, -| inhibition, => induced expression, =| repressed expression, --- binding, -+- dissociation, ..> indirect effect, -/- lost interaction, ... state change.
C18G peptide -> phoQ
phoQ -> phoP
phoP => unnamed protein product; pbgP1; pbgP2; pbgP3; pbgP4; pbgE1; pbgE2; pbgE3
prtA -| LL-37
sapA --- sapB
sapD --- sapB
sapF --- sapC
cutF -> cpxA
cpxA -> cpxR
cpxR => amiB/amiC; unnamed protein product; dsbA; ppiA
acrA/unnamed protein product --- acrB/unnamed protein product
the complex of acrA/unnamed protein product + acrB/unnamed protein product --- tolC/unnamed protein product
lpxA -> KDO2-lipid A
dltD --- dltB
dltC --- D-Alanine

Genes
phoQ (plu2808): Two-component sensor kinase PhoQ [K07637; EC 2.7.13.3]
phoP (plu2807): Two-component response regulator PhoP [K07660]
unnamed protein product (plu2784): Similar to putative exported protein of Yersinia pestis and some similarities with crcA protein of Escherichia coli [K12973; EC 2.3.1.251]
pbgP1 (plu2660): PbgP1 protein [K07806; EC 2.6.1.87]
pbgP2 (plu2659): PbgP2 protein [K10012; EC 2.4.2.53]
pbgP3 (plu2658): PbgP3 protein [K10011; EC 2.1.2.13, 1.1.1.305]
pbgP4 (plu2657): PbgP4 protein [K13014; EC 3.5.1.-]
pbgE1 (plu2656): PbgE1 protein [K07264; EC 2.4.2.43]
pbgE2 (plu2655): PbgE2 protein [K12962]
pbgE3 (plu2654): PbgE3 protein [K12963]
sapA (plu2587): Peptide transport periplasmic protein SapA precursor [K19226]
sapB (plu2588): Peptide transport system permease protein SapB [K19227]
sapC (plu2589): Peptide transport system permease protein SapC [K19228]
sapD (plu2590): Peptide transport system ATP-binding protein SapD [K19229]
sapF (plu2591): Peptide transport system ATP-binding protein SapF [K19230]
prtA (plu0655): Alkaline metalloprotease precursor PrtA [K01406; EC 3.4.24.40]
cutF (plu0691): Copper homeostasis protein CutF precursor [K06079]
cpxA (plu4795): Two-component sensor kinase [K07640; EC 2.7.13.3]
cpxR (plu4794): Two-component response regulator [K07662]
amiB (plu4584): N-acetylmuramoyl-L-alanine amidase AmiB precursor [K01448; EC 3.5.1.28]
amiC (plu0645): N-acetylmuramoyl-L-alanine amidase precursor [K01448; EC 3.5.1.28]
unnamed protein product (plu2616): Highly similar to unknown protein YnhG precursor and YcfS precursor of Escherichia coli [K19236]
dsbA (plu0381): Disulfide interchange protein DsbA precursor [K03673; EC 1.8.4.15]
ppiA (plu0391): Peptidyl-prolyl cis-trans isomerase A precursor (PPIase A) (Rotamase A) (Cyclophilin A) [K03767; EC 5.2.1.8]
acrA (plu3851): acriflavin resistance protein A precursor [K03585]
unnamed protein product (plu0759): Some similarities with multidrug efflux membrane fusion protein [K03585]
acrB (plu3852): acriflavin resistance protein B [K18138]
unnamed protein product (plu0758): Similar to multidrug efflux transporter [K18138]
tolC (plu3954): Outer membrane protein precursor TolC [K12340]
unnamed protein product (plu2646): Similar to Outer Membrane Factor (OMF) of ABC transport system [K12340]
lpxA (plu0684): acyl-[acyl-carrier-protein]--UDP-N-acetylglucosamine O-acyltransferase [K00677; EC 2.3.1.129]
dltA (plu4384): D-alanine-activating enzyme (DAE) (D-alanine-D-alanyl carrier protein ligase) (DCL) [K03367; EC 6.1.1.13]
dltB (plu4383): DltB protein for D-alanine esterification of lipoteichoic acid and wall teichoic acid [K03739]
dltC (plu4381): D-alanine carrier protein DltC [K14188; EC 6.1.1.13]
dltD (plu4382): DltD protein for D-alanine esterification of lipoteichoic acid and wall teichoic acid [K03740]

The pathway described above: Cationic antimicrobial peptide (CAMP) resistance - Photorhabdus laumondii subsp. laumondii TTO1
KEGG pathway plu01503
Class: Human Diseases > Drug resistance: antimicrobial

Cationic antimicrobial peptides (CAMPs) play an important role in host defense against microbial infection and are key components of the innate immune response. These are found among all classes of life ranging from prokaryotes to humans. In addition to the natural peptides, thousands of synthetic variants have been produced. CAMPs weaken the integrity of the bacterial inner and outer membranes and subsequently kill bacterial cells. On the other hand, bacteria have developed a number of mechanisms against CAMPs. These resistance mechanisms include decreased affinity to CAMPs by substitution of anionic cell surface constituents with cationic molecules; biosynthesis and crosslinking of cell envelope components; external trapping mechanisms that bind or neutralize the CAMPs by direct secretion of proteins, or the release of CAMPs binding molecules from the host cell surface; membrane efflux pumps; and production of peptidases.
